MapMan bin: Solute transport > primary active transport > P-type ATPase superfamily > P1 family
Species: Populus trichocarpa
Database: MapMan bin assignment (PLAZA 5.0)
Identifier: 24.1.2.1
Parent bin: Solute transport > primary active transport > P-type ATPase superfamily
Child terms with annotated genes: Solute transport > primary active transport > P-type ATPase superfamily > P1 family > P1B-type heavy metal cation-transporting ATPase (HMA) (14)

Solute transport > primary active transport > P-type ATPase superfamily > P1 family > P1B-type heavy metal cation-transporting ATPase (HMA) (14):
- LOC18094634 (copper-transporting ATPase RAN1)
- LOC18099955 (cadmium/zinc-transporting ATPase HMA3)
- LOC18107733 (copper-transporting ATPase PAA2, chloroplastic)
- LOC7461971 (copper-transporting ATPase RAN1)
- LOC7462587 (probable cadmium/zinc-transporting ATPase HMA1, chloroplastic)
- LOC7465853 (probable copper-transporting ATPase HMA5)
- LOC7465854 (probable copper-transporting ATPase HMA5)
- LOC7470538 (copper-transporting ATPase PAA1, chloroplastic)
- LOC7478156 (copper-transporting ATPase PAA1, chloroplastic)
- LOC7487032 (copper-transporting ATPase HMA4)
- LOC7490311 (probable copper-transporting ATPase HMA5)
- LOC7492290 (copper-transporting ATPase PAA2, chloroplastic)
- Potri.003G204801
- Potri.006G220201
